Glycerol degradation via glycerol kinase pathway in Halosimplex carlsbadense 2-9-1

Class: Polyol metabolism. Proteins placed by automatic annotation (unreviewed entries).

Sub-pathway: sn-glycerol 3-phosphate from glycerol
Step 1 of 1: glycerol kinase (EC 2.7.1.30). Genes: glpK (C475_13402, M0CNN4)
  glycerol + ATP = sn-glycerol 3-phosphate + ADP + H(+) [RHEA:21644]

Sub-pathway: glycerone phosphate from sn-glycerol 3-phosphate (anaerobic route)
Step 1 of 1: glycerol-3-phosphate dehydrogenase (EC 1.1.5.3). Genes: C475_13407 (M0CQT2)
  a quinone + sn-glycerol 3-phosphate = dihydroxyacetone phosphate + a quinol [RHEA:18977]
